AGORA2 Prevotella oris F0302: Fatty acid synthesis
Organism: Prevotella oris F0302
92 reactions and 11 genes.
Reactions are grouped by the subsystem they have in other AGORA2 strains.

- H+ + NADH + trans-Dec-2-enoyl-[acyl-carrier protein] => Decanoyl-ACP (n-C10:0ACP) + NAD+ in the cytoplasm. enoyl-[acyl-carrier-protein] reductase (NADH) (n-C10:0) (EC 1.3.1.9), encoded by HMPREF0971_RS10015.
- Decanoyl-ACP (n-C10:0ACP) + H+ + Malonyl-[acyl-carrier protein] => 3-Oxododecanoyl-[acyl-carrier protein] + acyl carrier protein + CO2 in the cytoplasm. 3-oxoacyl-[acyl-carrier-protein] synthase (n-C12:0) (EC 2.3.1.41), encoded by (HMPREF0971_RS09400 and (HMPREF0971_RS09050 or HMPREF0971_RS06835)) or HMPREF0971_RS09000.
- 3-Oxododecanoyl-[acyl-carrier protein] + H+ + NADPH <=> (R)-3-Hydroxydodecanoyl-[acyl-carrier protein] + NADP+ in the cytoplasm. 3-oxoacyl-[acyl-carrier-protein] reductase (n-C12:0) (EC 1.1.1.100), encoded by HMPREF0971_RS08995 or HMPREF0971_RS13280.
- acyl carrier protein + CO2 + H2O + Myristoyl-ACP (n-C14:0ACP) + 2 NADP+ => Dodecanoyl-ACP (n-C12:0ACP) + 3 H+ + Malonyl-[acyl-carrier protein] + 2 NADPH in the cytoplasm. Fatty-acyl-ACP synthase (n-C14:0ACP), reversed, no gene assigned.
- Dodecanoyl-ACP (n-C12:0ACP) + H+ + Malonyl-[acyl-carrier protein] => 3-Oxotetradecanoyl-[acyl-carrier protein] + acyl carrier protein + CO2 in the cytoplasm. 3-oxoacyl-[acyl-carrier-protein] synthase (n-C14:0) (EC 2.3.1.41), encoded by ((HMPREF0971_RS09050 or HMPREF0971_RS06835) and HMPREF0971_RS09400) or HMPREF0971_RS09000.
- 3-Oxotetradecanoyl-[acyl-carrier protein] + H+ + NADPH <=> (R)-3-Hydroxytetradecanoyl-[acyl-carrier protein] + NADP+ in the cytoplasm. 3-oxoacyl-[acyl-carrier-protein] reductase (n-C14:0) (EC 1.1.1.100), encoded by HMPREF0971_RS08995 or HMPREF0971_RS13280.
- H+ + Malonyl-[acyl-carrier protein] + Octanoyl-ACP (n-C8:0ACP) => 3-Oxodecanoyl-[acyl-carrier protein] + acyl carrier protein + CO2 in the cytoplasm. 3-oxoacyl-[acyl-carrier-protein] synthase (n-C10:0) (EC 2.3.1.41), encoded by (HMPREF0971_RS09400 and (HMPREF0971_RS06835 or HMPREF0971_RS09050)) or HMPREF0971_RS09000.
- 3-Oxodecanoyl-[acyl-carrier protein] + H+ + NADPH <=> (R)-3-Hydroxydecanoyl-[acyl-carrier protein] + NADP+ in the cytoplasm. 3-oxoacyl-[acyl-carrier-protein] reductase (n-C10:0) (EC 1.1.1.100), encoded by HMPREF0971_RS13280 or HMPREF0971_RS08995.
- 10-methyl-undecanoyl-ACP + H+ + Malonyl-[acyl-carrier protein] => 12-methyl-3-oxo-tridecanoyl-ACP + acyl carrier protein + CO2 in the cytoplasm. 10-methyl-undecanoyl-ACPmalonyl-[acyl-carrier-protein] C-acyltransferase (decarboxylating) (EC 2.3.1.41), encoded by (HMPREF0971_RS06835 or HMPREF0971_RS09050) and HMPREF0971_RS09400.
- 12-methyl-3-oxo-tridecanoyl-ACP + H+ + NADPH <=> 12-methyl-3-hydroxy-tridecanoyl-ACP + NADP+ in the cytoplasm. 12-methyl-3-oxo-tridecanoyl-ACPNADP+ oxidoreductase (EC 1.1.1.100), encoded by HMPREF0971_RS08995 or HMPREF0971_RS13280.
- 10-methyl-dodecanoyl-ACP + H+ + Malonyl-[acyl-carrier protein] => 12-methyl-3-oxo-tetra-decanoyl-ACP + acyl carrier protein + CO2 in the cytoplasm. 10-methyl-dodecanoyl-ACPmalonyl-[acyl-carrier-protein] C-acyltransferase (decarboxylating) (EC 2.3.1.41), encoded by HMPREF0971_RS09400 and (HMPREF0971_RS06835 or HMPREF0971_RS09050).
- 12-methyl-3-oxo-tetra-decanoyl-ACP + H+ + NADPH <=> 12-methyl-3-hydroxy-tetra-decanoyl-ACP + NADP+ in the cytoplasm. 12-methyl-3-oxo-tetra-decanoyl-ACPNADP+ oxidoreductase (EC 1.1.1.100), encoded by HMPREF0971_RS13280 or HMPREF0971_RS08995.
- 11-methyl-dodecanoyl-ACP + H+ + Malonyl-[acyl-carrier protein] => 13-methyl-3-oxo-tetra-decanoyl-ACP + acyl carrier protein + CO2 in the cytoplasm. 11-methyl-dodecanoyl-ACPmalonyl-[acyl-carrier-protein] C-acyltransferase (decarboxylating) (EC 2.3.1.41), encoded by (HMPREF0971_RS09050 or HMPREF0971_RS06835) and HMPREF0971_RS09400.
- 13-methyl-3-oxo-tetra-decanoyl-ACP + H+ + NADPH <=> 13-methyl-3-hydroxy-tetra-decanoyl-ACP + NADP+ in the cytoplasm. 13-methyl-3-oxo-tetra-decanoyl-ACPNADP+ oxidoreductase (EC 1.1.1.100), encoded by HMPREF0971_RS13280 or HMPREF0971_RS08995.
- 12-methyl-tridecanoyl-ACP + H+ + Malonyl-[acyl-carrier protein] => 14-methyl-3-oxo-pentadecanoyl-ACP + acyl carrier protein + CO2 in the cytoplasm. 12-methyl-tridecanoyl-ACPmalonyl-[acyl-carrier-protein] C-acyltransferase (decarboxylating) (EC 2.3.1.41), encoded by HMPREF0971_RS09400 and (HMPREF0971_RS09050 or HMPREF0971_RS06835).
- 14-methyl-3-oxo-pentadecanoyl-ACP + H+ + NADPH <=> 14-methyl-3-hydroxy-pentadecanoyl-ACP + NADP+ in the cytoplasm. 14-methyl-3-oxo-pentadecanoyl-ACPNADP+ oxidoreductase (EC 1.1.1.100), encoded by HMPREF0971_RS08995 or HMPREF0971_RS13280.
- 12-methyl-tetra-decanoyl-ACP + H+ + Malonyl-[acyl-carrier protein] => 14-methyl-3-oxo-hexa-decanoyl-ACP + acyl carrier protein + CO2 in the cytoplasm. 12-methyl-tetra-decanoyl-ACPmalonyl-[acyl-carrier-protein] C-acyltransferase (decarboxylating) (EC 2.3.1.41), encoded by (HMPREF0971_RS06835 or HMPREF0971_RS09050) and HMPREF0971_RS09400.
- 14-methyl-3-oxo-hexa-decanoyl-ACP + H+ + NADPH <=> 14-methyl-3-hydroxy-hexa-decanoyl-ACP + NADP+ in the cytoplasm. 14-methyl-3-oxo-hexa-decanoyl-ACPNADP+ oxidoreductase (EC 1.1.1.100), encoded by HMPREF0971_RS08995 or HMPREF0971_RS13280.
- 13-methyl-tetra-decanoyl-ACP + H+ + Malonyl-[acyl-carrier protein] => 15-methyl-3-oxo-hexa-decanoyl-ACP + acyl carrier protein + CO2 in the cytoplasm. 13-methyl-tetra-decanoyl-ACPmalonyl-[acyl-carrier-protein] C-acyltransferase (decarboxylating) (EC 2.3.1.41), encoded by HMPREF0971_RS09400 and (HMPREF0971_RS06835 or HMPREF0971_RS09050).
- 15-methyl-3-oxo-hexa-decanoyl-ACP + H+ + NADPH <=> 15-methyl-3-hydroxy-hexa-decanoyl-ACP + NADP+ in the cytoplasm. 15-methyl-3-oxo-hexa-decanoyl-ACPNADP+ oxidoreductase (EC 1.1.1.100), encoded by HMPREF0971_RS08995 or HMPREF0971_RS13280.
- H+ + Malonyl-[acyl-carrier protein] + Myristoyl-ACP (n-C14:0ACP) => 3-Oxohexadecanoyl-[acyl-carrier protein] + acyl carrier protein + CO2 in the cytoplasm. 3-oxoacyl-[acyl-carrier-protein] synthase (n-C16:0) (EC 2.3.1.41), encoded by ((HMPREF0971_RS06835 or HMPREF0971_RS09050) and HMPREF0971_RS09400) or HMPREF0971_RS09000.
- 3-Oxohexadecanoyl-[acyl-carrier protein] + H+ + NADPH <=> R-3-hydroxypalmitoyl-[acyl-carrier protein] + NADP+ in the cytoplasm. 3-oxoacyl-[acyl-carrier-protein] reductase (n-C16:0) (EC 1.1.1.100), encoded by HMPREF0971_RS13280 or HMPREF0971_RS08995.
- H+ + Malonyl-[acyl-carrier protein] + Palmitoyl-ACP (n-C16:0ACP) => 3-Oxooctadecanoyl-[acyl-carrier protein] + acyl carrier protein + CO2 in the cytoplasm. 3-oxoacyl-[acyl-carrier-protein] synthase (n-C18:0) (EC 2.3.1.41), encoded by (HMPREF0971_RS09050 or HMPREF0971_RS06835) and HMPREF0971_RS09400.
- 3-Oxooctadecanoyl-[acyl-carrier protein] + H+ + NADPH <=> (R)-3-Hydroxyoctadecanoyl-[acyl-carrier protein] + NADP+ in the cytoplasm. 3-oxoacyl-[acyl-carrier-protein] reductase (n-C18:0) (EC 1.1.1.100), encoded by HMPREF0971_RS08995 or HMPREF0971_RS13280.
- 2-methylpropionyl-ACP,isobutyryl-ACP + H+ + Malonyl-[acyl-carrier protein] => 4-methyl-3-oxo-pentanoyl-ACP + acyl carrier protein + CO2 in the cytoplasm. 2-methylpropionyl-ACPmalonyl-[acyl-carrier-protein] C-acyltransferase (decarboxylating) (EC 2.3.1.41), encoded by HMPREF0971_RS09400 and (HMPREF0971_RS06835 or HMPREF0971_RS09050).
- 4-methyl-3-oxo-pentanoyl-ACP + H+ + NADPH <=> 4-methyl-3-hydroxy-pentanoyl-ACP + NADP+ in the cytoplasm. 4-methyl-3-oxo-pentanoyl-ACPNADP+ oxidoreductase (EC 1.1.1.100), encoded by HMPREF0971_RS08995 or HMPREF0971_RS13280.
- 3-methylbutanoyl-ACP,isovaleryl-ACP + H+ + Malonyl-[acyl-carrier protein] => 5-methyl-3-oxo-hexanoyl-ACP + acyl carrier protein + CO2 in the cytoplasm. 3-methylbutanoyl-ACPmalonyl-[acyl-carrier-protein] C-acyltransferase (decarboxylating) (EC 2.3.1.41), encoded by (HMPREF0971_RS06835 or HMPREF0971_RS09050) and HMPREF0971_RS09400.
- 5-methyl-3-oxo-hexanoyl-ACP + H+ + NADPH <=> 5-methyl-3-hydroxy-hexanoyl-ACP + NADP+ in the cytoplasm. 5-methyl-3-oxo-hexanoyl-ACPNADP+ oxidoreductase (EC 1.1.1.100), encoded by HMPREF0971_RS08995 or HMPREF0971_RS13280.
- 2-methylbutanoyl-ACP,2-methylbutyryl-ACP + H+ + Malonyl-[acyl-carrier protein] => 4-methyl-3-oxo-hexanoyl-ACP + acyl carrier protein + CO2 in the cytoplasm. 4-methyl-3-oxo-hexanoyl-ACPmalonyl-[acyl-carrier-protein] C-acyltransferase (decarboxylating) (EC 2.3.1.41), encoded by (HMPREF0971_RS09050 or HMPREF0971_RS06835) and HMPREF0971_RS09400.
- 4-methyl-3-oxo-hexanoyl-ACP + H+ + NADPH <=> 4-methyl-3-hydroxy-hexanoyl-ACP + NADP+ in the cytoplasm. 4-methyl-3-oxo-hexanoyl-ACPNADP+ oxidoreductase (EC 1.1.1.100), encoded by HMPREF0971_RS13280 or HMPREF0971_RS08995.
- 4-methyl-pentanoyl-ACP + H+ + Malonyl-[acyl-carrier protein] => 6-methyl-3-oxo-heptanoyl-ACP + acyl carrier protein + CO2 in the cytoplasm. 4-methyl-pentanoyl-ACPmalonyl-[acyl-carrier-protein] C-acyltransferase (decarboxylating) (EC 2.3.1.41), encoded by HMPREF0971_RS09400 and (HMPREF0971_RS06835 or HMPREF0971_RS09050).
- 6-methyl-3-oxo-heptanoyl-ACP + H+ + NADPH <=> 6-methyl-3-hydroxy-heptanoyl-ACP + NADP+ in the cytoplasm. 6-methyl-3-oxo-heptanoyl-ACPNADP+ oxidoreductase (EC 1.1.1.100), encoded by HMPREF0971_RS13280 or HMPREF0971_RS08995.
- 4-methyl-hexanoyl-ACP + H+ + Malonyl-[acyl-carrier protein] => 6-methyl-3-oxo-octanoyl-ACP + acyl carrier protein + CO2 in the cytoplasm. 4-methyl-hexanoyl-ACPmalonyl-[acyl-carrier-protein] C-acyltransferase (decarboxylating) (EC 2.3.1.41), encoded by HMPREF0971_RS09400 and (HMPREF0971_RS06835 or HMPREF0971_RS09050).
- 6-methyl-3-oxo-octanoyl-ACP + H+ + NADPH <=> 6-methyl-3-hydroxy-octanoyl-ACP + NADP+ in the cytoplasm. 6-methyl-3-oxo-octanoyl-ACPNADP+ oxidoreductase (EC 1.1.1.100), encoded by HMPREF0971_RS08995 or HMPREF0971_RS13280.
- 5-methyl-hexanoyl-ACP + H+ + Malonyl-[acyl-carrier protein] => 7-methyl-3-oxo-octanoyl-ACP + acyl carrier protein + CO2 in the cytoplasm. 5-methyl-hexanoyl-ACPmalonyl-[acyl-carrier-protein] C-acyltransferase (decarboxylating) (EC 2.3.1.41), encoded by (HMPREF0971_RS09050 or HMPREF0971_RS06835) and HMPREF0971_RS09400.
- 7-methyl-3-oxo-octanoyl-ACP + H+ + NADPH <=> 7-methyl-3-hydroxy-octanoyl-ACP + NADP+ in the cytoplasm. 7-methyl-3-oxo-octanoyl-ACPNADP+ oxidoreductase (EC 1.1.1.100), encoded by HMPREF0971_RS13280 or HMPREF0971_RS08995.
- Butyryl-ACP (n-C4:0ACP) + H+ + Malonyl-[acyl-carrier protein] => 3-Oxohexanoyl-[acyl-carrier protein] + acyl carrier protein + CO2 in the cytoplasm. 3-oxoacyl-[acyl-carrier-protein] synthase (n-C6:0) (EC 2.3.1.41), encoded by ((HMPREF0971_RS09050 or HMPREF0971_RS06835) and HMPREF0971_RS09400) or HMPREF0971_RS09000.
- 3-Oxohexanoyl-[acyl-carrier protein] + H+ + NADPH <=> (R)-3-Hydroxyhexanoyl-[acyl-carrier protein] + NADP+ in the cytoplasm. 3-oxoacyl-[acyl-carrier-protein] reductase (n-C6:0) (EC 1.1.1.100), encoded by HMPREF0971_RS13280 or HMPREF0971_RS08995.
- 6-methyl-heptanoyl-ACP + H+ + Malonyl-[acyl-carrier protein] => 8-methyl-3-oxo-nonanoyl-ACP + acyl carrier protein + CO2 in the cytoplasm. 6-methyl-heptanoyl-ACPmalonyl-[acyl-carrier-protein] C-acyltransferase (decarboxylating) (EC 2.3.1.41), encoded by (HMPREF0971_RS06835 or HMPREF0971_RS09050) and HMPREF0971_RS09400.
- 8-methyl-3-oxo-nonanoyl-ACP + H+ + NADPH <=> 8-methyl-3-hydroxy-nonanoyl-ACP + NADP+ in the cytoplasm. 8-methyl-3-oxo-nonanoyl-ACPNADP+ oxidoreductase (EC 1.1.1.100), encoded by HMPREF0971_RS13280 or HMPREF0971_RS08995.
- 6-methyl-octanoyl-ACP + H+ + Malonyl-[acyl-carrier protein] => 8-methyl-3-oxo-decanoyl-ACP + acyl carrier protein + CO2 in the cytoplasm. 6-methyl-octanoyl-ACPmalonyl-[acyl-carrier-protein] C-acyltransferase (decarboxylating) (EC 2.3.1.41), encoded by (HMPREF0971_RS09050 or HMPREF0971_RS06835) and HMPREF0971_RS09400.
- 8-methyl-3-oxo-decanoyl-ACP + H+ + NADPH <=> 8-methyl-3-hydroxy-decanoyl-ACP + NADP+ in the cytoplasm. 8-methyl-3-oxo-decanoyl-ACPNADP+ oxidoreductase (EC 1.1.1.100), encoded by HMPREF0971_RS08995 or HMPREF0971_RS13280.
- 7-methyl-octanoyl-ACP + H+ + Malonyl-[acyl-carrier protein] => 9-methyl-3-oxo-decanoyl-ACP + acyl carrier protein + CO2 in the cytoplasm. 7-methyl-octanoyl-ACPmalonyl-[acyl-carrier-protein] C-acyltransferase (decarboxylating) (EC 2.3.1.41), encoded by (HMPREF0971_RS09050 or HMPREF0971_RS06835) and HMPREF0971_RS09400.
- 9-methyl-3-oxo-decanoyl-ACP + H+ + NADPH <=> 9-methyl-3-hydroxy-decanoyl-ACP + NADP+ in the cytoplasm. 9-methyl-3-oxo-decanoyl-ACPNADP+ oxidoreductase (EC 1.1.1.100), encoded by HMPREF0971_RS13280 or HMPREF0971_RS08995.
- H+ + Hexanoyl-ACP (n-C6:0ACP) + Malonyl-[acyl-carrier protein] => 3-Oxooctanoyl-[acyl-carrier protein] + acyl carrier protein + CO2 in the cytoplasm. 3-oxoacyl-[acyl-carrier-protein] synthase (n-C8:0) (EC 2.3.1.41), encoded by ((HMPREF0971_RS06835 or HMPREF0971_RS09050) and HMPREF0971_RS09400) or HMPREF0971_RS09000.
- 3-Oxooctanoyl-[acyl-carrier protein] + H+ + NADPH <=> (R)-3-Hydroxyoctanoyl-[acyl-carrier protein] + NADP+ in the cytoplasm. 3-oxoacyl-[acyl-carrier-protein] reductase (n-C8:0) (EC 1.1.1.100), encoded by HMPREF0971_RS13280 or HMPREF0971_RS08995.
- 8-methyl-decanoyl-ACP + H+ + Malonyl-[acyl-carrier protein] => 10-methyl-3-oxo-dodecanoyl-ACP + acyl carrier protein + CO2 in the cytoplasm. 8-methyl-decanoyl-ACPmalonyl-[acyl-carrier-protein] C-acyltransferase (decarboxylating) (EC 2.3.1.41), encoded by (HMPREF0971_RS06835 or HMPREF0971_RS09050) and HMPREF0971_RS09400.
- 10-methyl-3-oxo-dodecanoyl-ACP + H+ + NADPH <=> 10-methyl-3-hydroxy-dodecanoyl-ACP + NADP+ in the cytoplasm. 10-methyl-3-oxo-dodecanoyl-ACPNADP+ oxidoreductase (EC 1.1.1.100), encoded by HMPREF0971_RS13280 or HMPREF0971_RS08995.
- 8-methyl-nonanoyl-ACP + H+ + Malonyl-[acyl-carrier protein] => 10-methyl-3-oxo-undecanoyl-ACP + acyl carrier protein + CO2 in the cytoplasm. 8-methyl-nonanoyl-ACPmalonyl-[acyl-carrier-protein] C-acyltransferase (decarboxylating) (EC 2.3.1.41), encoded by HMPREF0971_RS09400 and (HMPREF0971_RS09050 or HMPREF0971_RS06835).
- 10-methyl-3-oxo-undecanoyl-ACP + H+ + NADPH <=> 10-methyl-3-hydroxy-undecanoyl-ACP + NADP+ in the cytoplasm. 10-methyl-3-oxo-undecanoyl-ACPNADP+ oxidoreductase (EC 1.1.1.100), encoded by HMPREF0971_RS13280 or HMPREF0971_RS08995.
- 9-methyl-decanoyl-ACP + H+ + Malonyl-[acyl-carrier protein] => 11-methyl-3-oxo-dodecanoyl-ACP + acyl carrier protein + CO2 in the cytoplasm. 9-methyl-decanoyl-ACPmalonyl-[acyl-carrier-protein] C-acyltransferase (decarboxylating) (EC 2.3.1.41), encoded by HMPREF0971_RS09400 and (HMPREF0971_RS06835 or HMPREF0971_RS09050).
- 11-methyl-3-oxo-dodecanoyl-ACP + H+ + NADPH <=> 11-methyl-3-hydroxy-dodecanoyl-ACP + NADP+ in the cytoplasm. 11-methyl-3-oxo-dodecanoyl-ACPNADP+ oxidoreductase (EC 1.1.1.100), encoded by HMPREF0971_RS13280 or HMPREF0971_RS08995.
- Acetyl-ACP + H+ + Malonyl-[acyl-carrier protein] => acyl carrier protein + Acetoacetyl-ACP + CO2 in the cytoplasm. beta-ketoacyl-ACP synthase (EC 2.3.1.41), encoded by (HMPREF0971_RS09400 and (HMPREF0971_RS09050 or HMPREF0971_RS06835)) or HMPREF0971_RS09000.
- Acetoacetyl-ACP + H+ + NADPH <=> (3R)-3-Hydroxyacyl-[acyl-carrier protein] + NADP+ in the cytoplasm. 3-oxoacyl-[acyl-carrier-protein] reductase (n-C4:0) (EC 1.1.1.100), encoded by HMPREF0971_RS13280 or HMPREF0971_RS08995.
- 10-methyl-trans-undec-2-enoyl-ACP + H+ + NADH => 10-methyl-undecanoyl-ACP + NAD+ in the cytoplasm. 10-methyl-trans-undec-2-enoyl-ACPNAD+ oxidoreductase (A-specific) (EC 1.3.1.9), encoded by HMPREF0971_RS10015.
- 10-methyl-trans-dodec-2-enoyl-ACP + H+ + NADH => 10-methyl-dodecanoyl-ACP + NAD+ in the cytoplasm. 10-methyl-trans-dodec-2-enoyl-ACPNAD+ oxidoreductase (A-specific) (EC 1.3.1.9), encoded by HMPREF0971_RS10015.
- 11-methyl-trans-dodec-2-enoyl-ACP + H+ + NADH => 11-methyl-dodecanoyl-ACP + NAD+ in the cytoplasm. 11-methyl-trans-dodec-2-enoyl-ACPNAD+ oxidoreductase (A-specific) (EC 1.3.1.9), encoded by HMPREF0971_RS10015.
- H+ + NADH + trans-Dodec-2-enoyl-[acyl-carrier protein] => Dodecanoyl-ACP (n-C12:0ACP) + NAD+ in the cytoplasm. enoyl-[acyl-carrier-protein] reductase (NADH) (n-C12:0) (EC 1.3.1.9), encoded by HMPREF0971_RS10015.
- 12-methyl-trans-tridec-2-enoyl-ACP + H+ + NADH => 12-methyl-tridecanoyl-ACP + NAD+ in the cytoplasm. 12-methyl-trans-tridec-2-enoyl-ACPNAD+ oxidoreductase (A-specific) (EC 1.3.1.9), encoded by HMPREF0971_RS10015.
- 12-methyl-trans-tetra-dec-2-enoyl-ACP + H+ + NADH => 12-methyl-tetra-decanoyl-ACP + NAD+ in the cytoplasm. 12-methyl-trans-tetra-dec-2-enoyl-ACPNAD+ oxidoreductase (A-specific) (EC 1.3.1.9), encoded by HMPREF0971_RS10015.
- 13-methyl-trans-tetra-dec-2-enoyl-ACP + H+ + NADH => 13-methyl-tetra-decanoyl-ACP + NAD+ in the cytoplasm. 13-methyl-trans-tetra-dec-2-enoyl-ACPNAD+ oxidoreductase (A-specific) (EC 1.3.1.9), encoded by HMPREF0971_RS10015.
- H+ + NADH + trans-Tetradec-2-enoyl-[acyl-carrier protein] => Myristoyl-ACP (n-C14:0ACP) + NAD+ in the cytoplasm. enoyl-[acyl-carrier-protein] reductase (NADH) (n-C14:0) (EC 1.3.1.9), encoded by HMPREF0971_RS10015.
- 14-methyl-trans-pentadec-2-enoyl-ACP + H+ + NADH => 14-methyl-pentadecanoyl-ACP + NAD+ in the cytoplasm. 14-methyl-trans-pentadec-2-enoyl-ACPNAD+ oxidoreductase (A-specific) (EC 1.3.1.9), encoded by HMPREF0971_RS10015.
- 14-methyl-trans-hexa-dec-2-enoyl-ACP + H+ + NADH => 14-methyl-hexa-decanoyl-ACP + NAD+ in the cytoplasm. 14-methyl-trans-hexa-dec-2-enoyl-ACPNAD+ oxidoreductase (A-specific) (EC 1.3.1.9), encoded by HMPREF0971_RS10015.
- 15-methyl-trans-hexa-dec-2-enoyl-ACP + H+ + NADH => 15-methyl-hexa-decanoyl-ACP + NAD+ in the cytoplasm. 15-methyl-trans-hexa-dec-2-enoyl-ACPNAD+ oxidoreductase (A-specific) (EC 1.3.1.9), encoded by HMPREF0971_RS10015.
- H+ + NADH + trans-Hexadec-2-enoyl-[acyl-carrier protein] => NAD+ + Palmitoyl-ACP (n-C16:0ACP) in the cytoplasm. enoyl-[acyl-carrier-protein] reductase (NADH) (n-C16:0) (EC 1.3.1.9), encoded by HMPREF0971_RS10015.
- H+ + NADH + trans-octadec-2-enoyl-[acyl-carrier protein] => NAD+ + Octadecanoyl-ACP (n-C18:0ACP) in the cytoplasm. enoyl-[acyl-carrier-protein] reductase (NADH) (n-C18:0) (EC 1.3.1.9), encoded by HMPREF0971_RS10015.
- But-2-enoyl-[acyl-carrier protein] + H+ + NADH => Butyryl-ACP (n-C4:0ACP) + NAD+ in the cytoplasm. enoyl-[acyl-carrier-protein] reductase (NADH) (n-C4:0) (EC 1.3.1.9), encoded by HMPREF0971_RS10015.
- 4-methyl-trans-pent-2-enoyl-ACP + H+ + NADH => 4-methyl-pentanoyl-ACP + NAD+ in the cytoplasm. 4-methyl-trans-pent-2-enoyl-ACPNAD+ oxidoreductase (A-specific) (EC 1.3.1.9), encoded by HMPREF0971_RS10015.
- 4-methyl-trans-hex-2-enoyl-ACP + H+ + NADH => 4-methyl-hexanoyl-ACP + NAD+ in the cytoplasm. 4-methyl-trans-hex-2-enoyl-ACPNAD+ oxidoreductase (A-specific) (EC 1.3.1.9), encoded by HMPREF0971_RS10015.
- 5-methyl-trans-hex-2-enoyl-ACP + H+ + NADH => 5-methyl-hexanoyl-ACP + NAD+ in the cytoplasm. 5-methyl-trans-hex-2-enoyl-ACPNAD+ oxidoreductase (A-specific) (EC 1.3.1.9), encoded by HMPREF0971_RS10015.
- H+ + NADH + trans-Hex-2-enoyl-[acyl-carrier protein] => Hexanoyl-ACP (n-C6:0ACP) + NAD+ in the cytoplasm. enoyl-[acyl-carrier-protein] reductase (NADH) (n-C6:0) (EC 1.3.1.9), encoded by HMPREF0971_RS10015.
- 6-methyl-trans-hept-2-enoyl-ACP + H+ + NADH => 6-methyl-heptanoyl-ACP + NAD+ in the cytoplasm. 6-methyl-trans-hept-2-enoyl-ACPNAD+ oxidoreductase (A-specific) (EC 1.3.1.9), encoded by HMPREF0971_RS10015.
- 6-methyl-trans-oct-2-enoyl-ACP + H+ + NADH => 6-methyl-octanoyl-ACP + NAD+ in the cytoplasm. 6-methyl-trans-oct-2-enoyl-ACPNAD+ oxidoreductase (A-specific) (EC 1.3.1.9), encoded by HMPREF0971_RS10015.
- 7-methyl-trans-oct-2-enoyl-ACP + H+ + NADH => 7-methyl-octanoyl-ACP + NAD+ in the cytoplasm. 7-methyl-trans-oct-2-enoyl-ACPNAD+ oxidoreductase (A-specific) (EC 1.3.1.9), encoded by HMPREF0971_RS10015.
- H+ + NADH + trans-Oct-2-enoyl-[acyl-carrier protein] => NAD+ + Octanoyl-ACP (n-C8:0ACP) in the cytoplasm. enoyl-[acyl-carrier-protein] reductase (NADH) (n-C8:0) (EC 1.3.1.9), encoded by HMPREF0971_RS10015.
- 8-methyl-trans-dec-2-enoyl-ACP + H+ + NADH => 8-methyl-decanoyl-ACP + NAD+ in the cytoplasm. 8-methyl-trans-dec-2-enoyl-ACPNAD+ oxidoreductase (A-specific) (EC 1.3.1.9), encoded by HMPREF0971_RS10015.
- 8-methyl-trans-non-2-enoyl-ACP + H+ + NADH => 8-methyl-nonanoyl-ACP + NAD+ in the cytoplasm. 8-methyl-trans-non-2-enoyl-ACPNAD+ oxidoreductase (A-specific) (EC 1.3.1.9), encoded by HMPREF0971_RS10015.
- 9-methyl-trans-dec-2-enoyl-ACP + H+ + NADH => 9-methyl-decanoyl-ACP + NAD+ in the cytoplasm. 9-methyl-trans-dec-2-enoyl-ACPNAD+ oxidoreductase (A-specific) (EC 1.3.1.9), encoded by HMPREF0971_RS10015.
- ATP + CoA + tetradecanoate (n-C14:0) => AMP + Diphosphate + Tetradecanoyl-CoA (n-C14:0CoA) in the cytoplasm. Fatty-Acid- Coenzyme A Ligase (Tetradecanoate) (EC 6.2.1.3), encoded by HMPREF0971_RS12265 or HMPREF0971_RS08190 or HMPREF0971_RS05550 or HMPREF0971_RS05545.
- ATP + CoA + Hexadecanoate (n-C16:0) => AMP + Palmitoyl-CoA (n-C16:0CoA) + Diphosphate in the cytoplasm. C160 Fatty Acid Activation (EC 6.2.1.3), encoded by HMPREF0971_RS12265 or HMPREF0971_RS05545 or HMPREF0971_RS05550 or HMPREF0971_RS08190.
- ATP + CoA + Hexadecenoate (n-C16:1) <=> AMP + Hexadecenoyl-CoA (n-C16:1CoA) + Diphosphate in the cytoplasm. Fatty-Acid- Coenzyme A Ligase (Hexadecenoate), encoded by HMPREF0971_RS05545 or HMPREF0971_RS05550 or HMPREF0971_RS08190 or HMPREF0971_RS12265.
- ATP + CoA + octadecanoate (n-C18:0) => AMP + Diphosphate + Stearoyl-CoA (n-C18:0CoA) in the cytoplasm. C180 Fatty Acid Activation (EC 6.2.1.3), encoded by HMPREF0971_RS12265 or HMPREF0971_RS08190 or HMPREF0971_RS05550 or HMPREF0971_RS05545.
- ATP + CoA + octadecenoate (n-C18:1) => AMP + Octadecenoyl-CoA (n-C18:1CoA) + Diphosphate in the cytoplasm. C181 Fatty Acid Activation (EC 6.2.1.3), encoded by HMPREF0971_RS05545 or HMPREF0971_RS05550 or HMPREF0971_RS08190 or HMPREF0971_RS12265.
- ATP + CoA + Fatty acid (Anteiso-C15:0) <=> fa4coa,Anteiso-C15:0 CoA Anteisopentadecanoyl-CoA + AMP + Diphosphate in the cytoplasm. fatty-acid--CoA ligase (ANTEISO15) (EC 6.2.1.3), encoded by HMPREF0971_RS05545 or HMPREF0971_RS05550 or HMPREF0971_RS08190 or HMPREF0971_RS12265.
- ATP + CoA + Fatty acid (Iso-C14:0) <=> AMP + fa1coa,Iso-C14:0 CoA Isotetradecanoyl-CoA + Diphosphate in the cytoplasm. fatty-acid--CoA ligase (ISO14) (EC 6.2.1.3), encoded by HMPREF0971_RS12265 or HMPREF0971_RS05545 or HMPREF0971_RS05550 or HMPREF0971_RS08190.
- ATP + CoA + Fatty acid (Iso-C15:0) <=> AMP + fa3coa,Iso-C15:0 CoA Isopentadecanoyl-CoA + Diphosphate in the cytoplasm. fatty-acid--CoA ligase (ISO15) (EC 6.2.1.3), encoded by HMPREF0971_RS05550 or HMPREF0971_RS05545 or HMPREF0971_RS08190 or HMPREF0971_RS12265.
- ATP + CoA + Fatty acid (iso-C16:0) <=> AMP + fa6coa,Iso-C16:0 CoA Isohexadecanoyl-CoA + Diphosphate in the cytoplasm. fatty-acid--CoA ligase (ISO16) (EC 6.2.1.3), encoded by HMPREF0971_RS12265 or HMPREF0971_RS08190 or HMPREF0971_RS05550 or HMPREF0971_RS05545.
- 17 H+ + Isovaleryl-CoA + 6 Malonyl-CoA + 12 NADPH => 6 CO2 + 7 CoA + Fatty acid (Iso-C17:0) + 5 H2O + 12 NADP+ in the cytoplasm. b-ketoacyl synthetase (Iso-C17:0) (EC 2.3.1.41), no gene assigned.
- ATP + CoA + Fatty acid (Iso-C17:0) <=> AMP + fa11coa, Iso-C17:0 CoA Isoheptadecanoyl-CoA + Diphosphate in the cytoplasm. fatty-acid--CoA ligase (ISO17) (EC 6.2.1.3), encoded by HMPREF0971_RS08190 or HMPREF0971_RS05545 or HMPREF0971_RS05550 or HMPREF0971_RS12265.
- 2-methylbutanoyl-CoA(4-) + 17 H+ + 6 Malonyl-CoA + 12 NADPH => 6 CO2 + 7 CoA + Fatty acid (Anteiso-C17:0) + 5 H2O + 12 NADP+ in the cytoplasm. b-ketoacyl synthetase (Anteiso-C17:0) (EC 2.3.1.41), no gene assigned.
- ATP + CoA + Fatty acid (Anteiso-C17:0) <=> fa12coa,Anteiso-C17:0 CoA Anteisoheptadecanoyl-CoA + AMP + Diphosphate in the cytoplasm. fatty-acid--CoA ligase (ANTEISO17) (EC 6.2.1.3), encoded by HMPREF0971_RS12265 or HMPREF0971_RS08190 or HMPREF0971_RS05550 or HMPREF0971_RS05545.

Genes: HMPREF0971_RS13280, HMPREF0971_RS08995, HMPREF0971_RS09400, HMPREF0971_RS06835, HMPREF0971_RS09050, HMPREF0971_RS09000, HMPREF0971_RS10015, HMPREF0971_RS12265, HMPREF0971_RS08190, HMPREF0971_RS05550, HMPREF0971_RS05545